dTDP-L-rhamnose biosynthesis

Organism: Calotropis gigantea
Source: CgiganteaCyc enzyme list, placed on PMN pathways by enzyme name (computationally predicted pathway/genome database)

Identifier: DTDPRHAMSYN-PWY
Pathway class: dTDP-sugar Biosynthesis
Evidence in the reference record: experimental

Summary (from the reference record of this pathway):
β-L-rhamnopyranose is a deoxysugar that functions as a building block of the glycan component of the lipopolysaccharide present in ECA, the enterobacterial common antigen, and of the O-antigens of many bacterial species [PMID 11114506, 14670712]. L-rhamnose is also a component of the plant cell wall pectic polysaccharides rhamnogalacturonan type I and rhamnogalacturonan type II and is present in diverse plant secondary metabolites including anthocyanins, flavonoids and triterpenoids. L-rhamnose has also been observed in archaebacteria. For example, it is the terminal saccharide of the tetrasaccharide attached to the surface (S)-layer glycoprotein Asn-498 of the halophilic archaeon Haloferax volcanii [PMID 22029420, 24194539, 24831810]. Some bacteria such as the actinomycete Saccharopolyspora spinosa also utilize β-L-rhamnopyranose as a component of secondary metabolites (see spinosyn A biosynthesis for an example) [PMID 11544225] [PMID 19126547]. Like most deoxysugars, β-L-rhamnopyranose is synthesized in the activated form of a nucleotide sugar - dTDP-β-L-rhamnose. However, at least in some plants, such as mung bean (Vigna radiata), both dTDP-β-L-rhamnose and UDP-β-L-rhamnose act as sugar donors for the rhamnosylation of flavonoids [PMID 13864832]. Biosynthesis starts with α-D-glucopyranose 1-phosphate, which is activated by dTTP and converted to dTDP-4-dehydro-6-deoxy-α-D-glucopyranose in two steps. The first enzyme of the pathway, RmlA (RfbA) (EC 2.7.7.24), catalyzes the transfer of a thymidylmonophosphate nucleotide to α-D-glucopyranose 1-phosphate [PMID 11053865]. The second enzyme, RmlB (EC 4.2.1.46), catalyzes the oxidation of the C4 hydroxyl group of the sugar, followed by dehydration [PMID 10666612, 11243820]. These two steps are common in the synthesis of many modified sugars used for O-antigen synthesis (see superpathway of dTDP-glucose-derived O-antigen building blocks biosynthesis). dTDP-4-dehydro-6-deoxy-α-D-glucopyranose is then converted to dTDP-4-dehydro-β-L-rhamnose by the action of RmlC (EC 5.1.3.13) [PMID 10089454, 10802738]. In most organisms this enzyme only participates in β-L-rhamnopyranose production, although in some streptomyces species it also participates in synthesis of dTDP-4-O-demethyl-β-L-noviose (see dTDP-4-O-demethyl-β-L-noviose biosynthesis) [PMID 15752721]. The final enzyme of this pathway, EC 1.1.1.133, dTDP-4-dehydrorhamnose reductase, reduces the carbon at the 4th position, resulting in β-L-rhamnopyranose [PMID 10666586]. The pathway is ubiquitous and highly conserved in both Gram-positive and Gram-negative bacteria. It is also found in plants, fungi, and lower eukaryotes [PMID 27009306]. The last two enzymatic activities (epimerase and reductase) are performed in plants by one bifunctional enzyme, NRS/ER [PMID 15020741].

Reaction steps:
1. D-glucopyranose 6-phosphate <=> α-D-glucopyranose 1-phosphate (EC 5.4.2.2; PHOSPHOGLUCMUT-RXN)
   enzyme: phosphoglucomutase, encoded by CAL_G015398, CAL_G010119, CAL_G010107, CAL_G002722
2. dTTP + α-D-glucopyranose 1-phosphate + H+ => dTDP-α-D-glucose + diphosphate (EC 2.7.7.24; DTDPGLUCOSEPP-RXN)
   no enzyme is linked to this step in the database
3. dTDP-α-D-glucose => H2O + dTDP-4-dehydro-6-deoxy-α-D-glucopyranose (EC 4.2.1.46; DTDPGLUCDEHYDRAT-RXN)
   no enzyme is linked to this step in the database
4. dTDP-4-dehydro-6-deoxy-α-D-glucopyranose => dTDP-4-dehydro-β-L-rhamnose (EC 5.1.3.13; DTDPDEHYDRHAMEPIM-RXN)
   enzyme: dTDP-4-dehydrorhamnose 3,5-epimerase, encoded by CAL_G006899
5. dTDP-4-dehydro-β-L-rhamnose + NADPH + H+ => dTDP-β-L-rhamnose + NADP+ (EC 1.1.1.133; DTDPDEHYRHAMREDUCT-RXN)
   no enzyme is linked to this step in the database

Genes (5): CAL_G015398, CAL_G010119, CAL_G010107, CAL_G002722, CAL_G006899
